MapMan bin: Cellular respiration > oxidative phosphorylation > NADH dehydrogenase complex > module N (electron input) > component NQO2
Species: Physcomitrium patens
Database: MapMan bin assignment (PLAZA 5.0)
Identifier: 2.4.1.1.2
Parent bin: Cellular respiration > oxidative phosphorylation > NADH dehydrogenase complex > module N (electron input)

Genes assigned to this bin (3):
- LOC112278814 (NADH dehydrogenase [ubiquinone] flavoprotein 2, mitochondrial)
- Pp3c2_9810
- LOC112290975 (NADH dehydrogenase [ubiquinone] flavoprotein 2, mitochondrial)
